L-cysteine biosynthesis in Sulfitobacter donghicola DSW-25 = KCTC 12864 = JCM 14565

Class: Amino-acid biosynthesis. Proteins placed by automatic annotation (unreviewed entries).

Sub-pathway: L-cysteine from L-serine
Step 1 of 2: serine O-acetyltransferase (EC 2.3.1.30). Genes: DSW25_08460 (A0A073IL31)
  L-serine + acetyl-CoA = O-acetyl-L-serine + CoA [RHEA:24560]
